Lipoate biosynthesis in Hoyosella subflava DQS3-9A1

Genome GCF_000214175.1 (Actinomycetota); 2 of 3 orthologous groups present.

- LipA, Lipoate synthase (COG0320; EC 2.8.1.8): AS9A_RS06110 (WP_192808166.1, 336 aa), AS9A_RS20200 (WP_041451252.1, 314 aa)
  [[Fe-S] cluster scaffold protein carrying a second [4Fe-4S](2+) cluster] + N(6)-octanoyl-L-lysyl-[protein] + 2 oxidized [2Fe-2S]-[ferredoxin] + 2 S-adenosyl-L-methionine + 4 H(+) = [[Fe-S] cluster scaffold protein] + N(6)-[(R)-dihydrolipoyl]-L-lysyl-[protein] + 4 Fe(3+) + 2 hydrogen sulfide + 2 5'-deoxyadenosine + 2 L-methionine + 2 reduced [2Fe-2S]-[ferredoxin]
- LipB, Lipoate-protein ligase B (COG0321; EC 2.3.1.181): AS9A_RS06115 (WP_013806061.1, 270 aa)
  octanoyl-[ACP] + L-lysyl-[protein] = N(6)-octanoyl-L-lysyl-[protein] + holo-[ACP] + H(+)
Not found in this genome: LplA (COG0095)
